Protein homeostasis > ubiquitin-proteasome system > ubiquitin-fold protein conjugation > Cullin-based ubiquitylation complexes > CUL4-DDB1 E3 ubiquitin ligase complexes > core adapter component DDB1
Daucus carota, MapMan bin assignment (PLAZA 5.0)

Identifier: 19.2.2.8.3.2
Parent bin: Protein homeostasis > ubiquitin-proteasome system > ubiquitin-fold protein conjugation > Cullin-based ubiquitylation complexes > CUL4-DDB1 E3 ubiquitin ligase complexes

Genes assigned to this bin (1):
- DCAR_027872
